RNA processing > RNA modification > tRNA methylation > tRNA guanosine-methyltransferase (TRM1)
Chenopodium quinoa, MapMan bin assignment (PLAZA 5.0)

Identifier: 16.5.7.6
Parent bin: RNA processing > RNA modification > tRNA methylation

Genes assigned to this bin (2):
- AUR62023166
- LOC110705782 (probable tRNA (guanine(26)-N(2))-dimethyltransferase 1)
